Organism: Xenorhabdus khoisanae. Proteins placed by automatic annotation (unreviewed entries).

Sub-pathway: CMP-3-deoxy-D-manno-octulosonate from 3-deoxy-D-manno-octulosonate and CTP
Step 1 of 1: 3-deoxy-manno-octulosonate cytidylyltransferase (EC 2.7.7.38). Genes: kdsB (AB204_03360, A0A0J5FWF8)
  3-deoxy-alpha-D-manno-oct-2-ulosonate + CTP = CMP-3-deoxy-beta-D-manno-octulosonate + diphosphate [RHEA:23448]

Pathway: CMP-3-deoxy-D-manno-octulosonate biosynthesis (nucleotide-sugar biosynthesis) in Xenorhabdus khoisanae.
